RNA processing > RNA modification > thiolation
Marchantia polymorpha, MapMan bin assignment (PLAZA 5.0)

Identifier: 16.5.5
Parent bin: RNA processing > RNA modification
Child terms with annotated genes: RNA processing > RNA modification > thiolation > CTU1-URM1 pathway (6)

RNA processing > RNA modification > thiolation > CTU1-URM1 pathway (6):
- Mapoly0004s0131
- Mapoly0032s0014
- Mapoly0058s0078
- Mapoly0013s0163
- Mapoly0148s0040
- Mapoly0165s0023
